Pathway: Methane metabolism - Pseudomonas asgharzadehiana
KEGG pathway pasg00680
Organism: Pseudomonas asgharzadehiana (Prokaryotes > Bacteria > other Gammaproteobacteria > Pseudomonas)
Projected from a reference pathway through KEGG orthologs, so not all of it need apply to this organism.
Class: Metabolism > Energy metabolism

[Serine biosynthesis, glycerate-3P => serine (module M00020, complete in this genome)]
1. 3-Phospho-D-glycerate => 3-Phosphonooxypyruvate. 3-Phospho-D-glycerate + NAD+ <=> 3-Phosphonooxypyruvate + NADH + H+ (R01513, EC 1.1.1.95). Catalysed by D-3-phosphoglycerate dehydrogenase / 2-oxoglutarate reductase: serA (KSS96_27260), KSS96_11280.
2. 3-Phosphonooxypyruvate => O-Phospho-L-serine. O-Phospho-L-serine + 2-Oxoglutarate <=> 3-Phosphonooxypyruvate + L-Glutamate (R04173, EC 2.6.1.52). Catalysed by phosphoserine aminotransferase: serC (KSS96_08730).
3. O-Phospho-L-serine => L-Serine. O-Phospho-L-serine + H2O <=> L-Serine + Orthophosphate (R00582, EC 3.1.3.3). Catalysed by phosphoserine phosphatase: serB (KSS96_03470); phosphoserine / homoserine phosphotransferase: thrH (KSS96_21470).

[Formaldehyde assimilation, serine pathway (module M00346, partly present)]
1. Glycine => L-Serine. 5,10-Methylenetetrahydrofolate + Glycine + H2O <=> Tetrahydrofolate + L-Serine (R00945, EC 2.1.2.1). Catalysed by glycine hydroxymethyltransferase: KSS96_23735, KSS96_24645, KSS96_26425.
2. L-Serine => Hydroxypyruvate. Reaction R00588. No gene is listed for this step.
3. Hydroxypyruvate => D-Glycerate. D-Glycerate + NAD+ <=> Hydroxypyruvate + NADH + H+ (R01388, EC 1.1.1.29). Catalysed by glycerate dehydrogenase: KSS96_05390.
4. D-Glycerate => 2-Phospho-D-glycerate. D-Glycerate + ATP <=> 2-Phospho-D-glycerate + ADP (R08572, EC 2.7.1.165). Catalysed by glycerate 2-kinase: KSS96_09345.
5. 2-Phospho-D-glycerate <=> Phosphoenolpyruvate. 2-Phospho-D-glycerate <=> Phosphoenolpyruvate + H2O (R00658, EC 4.2.1.11). Catalysed by enolase 1/2/3: eno (KSS96_07260).
6. Phosphoenolpyruvate => Oxaloacetate. Orthophosphate + Oxaloacetate <=> H2O + Phosphoenolpyruvate + CO2 (R00345, EC 4.1.1.31). Catalysed by phosphoenolpyruvate carboxylase: ppc (KSS96_07005).
7. Oxaloacetate => (S)-Malate. Reaction R00342. No gene is listed for this step.
8. (S)-Malate => L-Malyl-CoA. Reaction R01256. No gene is listed for this step.
9. L-Malyl-CoA => Glyoxylate. Reaction R00473. No gene is listed for this step.
10. Glyoxylate => Glycine. Reaction R00588. No gene is listed for this step.

[Formaldehyde assimilation, xylulose monophosphate pathway (module M00344, partly present)]
1. Formaldehyde => Glycerone. Reaction R01440. No gene is listed for this step.
2. Glycerone => Glycerone phosphate. Reaction R01011. No gene is listed for this step.
3. Glycerone phosphate <=> D-Fructose 1,6-bisphosphate. D-Fructose 1,6-bisphosphate <=> Glycerone phosphate + D-Glyceraldehyde 3-phosphate (R01068, EC 4.1.2.13). Catalysed by fructose-bisphosphate aldolase, class II: fba (KSS96_26645).
4. D-Fructose 1,6-bisphosphate => D-Fructose 6-phosphate. D-Fructose 1,6-bisphosphate + H2O <=> D-Fructose 6-phosphate + Orthophosphate (R00762, EC 3.1.3.11). Catalysed by fructose-1,6-bisphosphatase I: KSS96_02695.

[Further reactions]
  Acetyl phosphate <=> Acetyl-CoA. Acetyl-CoA + Orthophosphate <=> CoA + Acetyl phosphate (R00230, EC 2.3.1.8). Catalysed by phosphate acetyltransferase: pta (KSS96_04615).
  Acetate <=> Acetyl-CoA. ATP + Acetate + CoA <=> AMP + Diphosphate + Acetyl-CoA (R00235, EC 6.2.1.1). Catalysed by acetyl-CoA synthetase: acs (KSS96_22090), acs (KSS96_24305), KSS96_12050, KSS96_12265.
  L-Serine => 5,10-Methylenetetrahydromethanopterin. L-Serine + 5,6,7,8-Tetrahydromethanopterin <=> 5,10-Methylenetetrahydromethanopterin + Glycine + H2O (R09099, EC 2.1.2.1). Catalysed by glycine hydroxymethyltransferase: KSS96_23735, KSS96_24645, KSS96_26425.
  2-Phospho-D-glycerate <=> 3-Phospho-D-glycerate (R01518, EC 5.4.2.12). Catalysed by 2,3-bisphosphoglycerate-independent phosphoglycerate mutase: gpmI (KSS96_02610).
  Pyruvate => Phosphoenolpyruvate. ATP + Pyruvate + H2O <=> AMP + Phosphoenolpyruvate + Orthophosphate (R00199, EC 2.7.9.2). Catalysed by pyruvate, water dikinase: ppsA (KSS96_21380).
  Methylamine => Formaldehyde. Methylamine + H2O + 2 Amicyanin <=> Formaldehyde + Ammonia + 2 Reduced amicyanin + 2 H+ (R00606, EC 1.4.9.1). Catalysed by methylamine dehydrogenase light chain: KSS96_11115; methylamine dehydrogenase heavy chain: KSS96_11100.
  Formaldehyde => Formate. Formaldehyde + NAD+ + H2O <=> Formate + NADH + H+ (R00604, EC 1.2.1.46). Catalysed by glutathione-independent formaldehyde dehydrogenase: fdhA (KSS96_26395).
  S-(Hydroxymethyl)glutathione => S-Formylglutathione. S-(Hydroxymethyl)glutathione + NAD+ <=> S-Formylglutathione + NADH + H+ (R06983, EC 1.1.1.284). Catalysed by S-(hydroxymethyl)glutathione dehydrogenase / alcohol dehydrogenase: KSS96_07280.
  S-Formylglutathione => Formate. S-Formylglutathione + H2O <=> Formate + Glutathione (R00527, EC 3.1.2.12). Catalysed by S-formylglutathione hydrolase: fghA (KSS96_07285).
  (R)-(Homo)2-citrate => cis-(Homo)2-aconitate. (R)-(Homo)2-citrate <=> cis-(Homo)2-aconitate + H2O (R10392, EC 4.2.1.114). Catalysed by methanogen homoaconitase small subunit: KSS96_22110.
  cis-(Homo)2-aconitate => (-)-threo-Iso(homo)2-citrate. cis-(Homo)2-aconitate + H2O <=> (-)-threo-Iso(homo)2-citrate (R10393, EC 4.2.1.114). Catalysed by methanogen homoaconitase small subunit: KSS96_22110.
  (R)-(Homo)3-citrate => cis-(Homo)3-aconitate. (R)-(Homo)3-citrate <=> cis-(Homo)3-aconitate + H2O (R10395, EC 4.2.1.114). Catalysed by methanogen homoaconitase small subunit: KSS96_22110.
  cis-(Homo)3-aconitate => (-)-threo-Iso(homo)3-citrate. cis-(Homo)3-aconitate + H2O <=> (-)-threo-Iso(homo)3-citrate (R10396, EC 4.2.1.114). Catalysed by methanogen homoaconitase small subunit: KSS96_22110.

[Modules complete in this genome]
  Serine biosynthesis, glycerate-3P => serine (M00020)
